CoA synthesis in Lachnospiraceae nov ERR2221148
Subsystem of AGORA2 Lachnospiraceae nov ERR2221148, a genome-scale metabolic model of Lachnospiraceae nov ERR2221148, version 2.01. It holds 10 reactions and 9 genes.
Reactions are grouped by the subsystem they have in other AGORA2 strains.

- apoprotein + Coenzyme A -> acyl carrier protein + proton + adenosine 3,5-bismonophosphate(4-) in the cytoplasm. acyl-carrier protein synthase (EC 2.7.8.7), no gene assigned.
- 3-methyl-2-oxobutanoate + Water + 5,10-Methylenetetrahydrofolate -> 2-Dehydropantoate + 5,6,7,8-Tetrahydrofolate in the cytoplasm. 3-methyl-2-oxobutanoate hydroxymethyltransferase (EC 2.1.2.11), encoded by ERR2221148.contigs.RAST.CDS.1220.
- 2-Dehydropantoate + proton + Nicotinamide adenine dinucleotide phosphate - reduced <-> Nicotinamide adenine dinucleotide phosphate + (R)-Pantoate in the cytoplasm. 2 dehydropantoate 2 reductase (EC 1.1.1.169), encoded by ERR2221148.contigs.RAST.CDS.1548 or ERR2221148.contigs.RAST.CDS.1572.
- beta-alanine + ATP + (R)-Pantoate -> AMP + proton + (R)-Pantothenate + Diphosphate in the cytoplasm. pantothenate synthase (EC 6.3.2.1), encoded by ERR2221148.contigs.RAST.CDS.1221.
- ATP + (R)-Pantothenate -> D-4-Phosphopantothenate + ADP + proton in the cytoplasm. Pantothenate Kinase (EC 2.7.1.33), encoded by ERR2221148.contigs.RAST.CDS.2555 or ERR2221148.contigs.RAST.CDS.2556.
- D-4-Phosphopantothenate + ATP + L-cysteine -> N-((R)-4-Phosphopantothenoyl)-L-cysteine + AMP + proton + Diphosphate in the cytoplasm. Phosphopantothenate-Cysteine Ligase (EC 6.3.2.-, 6.3.2.5), encoded by ERR2221148.contigs.RAST.CDS.1894.
- N-((R)-4-Phosphopantothenoyl)-L-cysteine + proton -> Carbon dioxide + Pantetheine 4-phosphate in the cytoplasm. Phosphopantothenoylcysteine Decarboxylase (EC 4.1.1.36), encoded by ERR2221148.contigs.RAST.CDS.1894 and ERR2221148.contigs.RAST.CDS.1894.
- ATP + proton + Pantetheine 4-phosphate -> Dephospho-CoA + Diphosphate in the cytoplasm. Phosphopantetheine Adenylyltransferase (Ec 2.7.7.3), encoded by ERR2221148.contigs.RAST.CDS.862.
- ATP + Dephospho-CoA -> ADP + Coenzyme A + proton in the cytoplasm. Dephospho Coenzyme A Kinase (EC 2.7.1.24), encoded by ERR2221148.contigs.RAST.CDS.1567.
- D-4-Phosphopantothenate + CTP + L-cysteine -> N-((R)-4-Phosphopantothenoyl)-L-cysteine + CMP + proton + Diphosphate in the cytoplasm. (R)-4-Phosphopantothenate:L-Cysteine Ligase Ec:6.3.2.5, encoded by ERR2221148.contigs.RAST.CDS.1894.